A KEGG organism pathway
Organism: Rhinolophus ferrumequinum (greater horseshoe bat) (Eukaryotes > Animals > Mammals > Chiroptera)
Genes are placed on KEGG's reference pathway by orthology. The organism may not use every step.

[Reactions]
  Caffeine => 1,7-Dimethylxanthine. Caffeine + NADPH + Oxygen + H+ <=> 1,7-Dimethylxanthine + NADP+ + Formaldehyde + H2O (R07939, EC 1.14.14.1). Catalysed by cytochrome P450 family 1 subfamily A2: 117022727.
  1-Methylxanthine => 1-Methyluric acid. 1-Methylxanthine + H2O + Oxygen <=> 1-Methyluric acid + Hydrogen peroxide (R07942, EC 1.17.3.2). Catalysed by xanthine dehydrogenase/oxidase: 117033444, 117033445.
  1,3,7-Trimethyluric acid => 3,6,8-Trimethylallantoin. 1,3,7-Trimethyluric acid + Oxygen + 2 H2O <=> 3,6,8-Trimethylallantoin + CO2 + Hydrogen peroxide (R07981, EC 1.7.3.3). Catalysed by urate oxidase: 117027787.
  1,7-Dimethylxanthine <=> 5-Acetylamino-6-formylamino-3-methyluracil (R07940, EC 2.3.1.5). Catalysed by arylamine N-acetyltransferase: 117021026.
  1,7-Dimethylxanthine <=> 1-Methylxanthine (R07943, EC 1.14.14.1). Catalysed by cytochrome P450 family 1 subfamily A2: 117022727.
  1,7-Dimethylxanthine <=> 1,7-Dimethyluric acid (R07945, EC 1.14.14.1). Catalysed by cytochrome P450 family 1 subfamily A2: 117022727.
  1,7-Dimethylxanthine => 1,7-Dimethyluric acid. 1,7-Dimethylxanthine + Oxygen + H2O <=> 1,7-Dimethyluric acid + Hydrogen peroxide (R07977, EC 1.17.3.2). Catalysed by xanthine dehydrogenase/oxidase: 117033444, 117033445.
  Theobromine => 3,7-Dimethyluric acid. Theobromine + H2O + Oxygen <=> 3,7-Dimethyluric acid + Hydrogen peroxide (R07978, EC 1.17.3.2). Catalysed by xanthine dehydrogenase/oxidase: 117033444, 117033445.
  7-Methylxanthine => 7-Methyluric acid. 7-Methylxanthine + Oxygen + H2O <=> 7-Methyluric acid + Hydrogen peroxide (R07979, EC 1.17.3.2). Catalysed by xanthine dehydrogenase/oxidase: 117033444, 117033445.

This pathway is Caffeine metabolism - Rhinolophus ferrumequinum (greater horseshoe bat).
KEGG pathway rfq00232
Class: Metabolism > Biosynthesis of other secondary metabolites
